# beta-Alanine metabolism - Candidatus Methanomassiliicoccus intestinalis Issoire-Mx1
KEGG pathway mer00410
Organism: Candidatus Methanomassiliicoccus intestinalis Issoire-Mx1 (Prokaryotes > Archaea > Thermoplasmatota > Methanomassiliicoccus)
Genes are placed on KEGG's reference pathway by orthology. The organism may not use every step.
Class: Metabolism > Metabolism of other amino acids

[Reactions]
* beta-Alanine => D-4'-Phosphopantothenate. ATP + (R)-4-Phosphopantoate + beta-Alanine <=> AMP + Diphosphate + D-4'-Phosphopantothenate (R09379, EC 6.3.2.36). Catalysed by 4-phosphopantoate---beta-alanine ligase: MMINT_02640.
* L-Aspartate => beta-Alanine. L-Aspartate <=> beta-Alanine + CO2 (R00489, EC 4.1.1.11). Catalysed by aspartate 1-decarboxylase: MMINT_14195.
